# D-Amino acid metabolism - Labrenzia sp. THAF35
KEGG pathway labt00470
Organism: Labrenzia sp. THAF35 (Prokaryotes > Bacteria > Alphaproteobacteria > Labrenzia)
The steps and any description are KEGG's general ones. This genome's genes are matched to them by orthology.
Class: Metabolism > Metabolism of other amino acids

[Hydroxyproline degradation, trans-4-hydroxy-L-proline => 2-oxoglutarate (module M00948, partly present)]
Step 1: Hydroxyproline <=> cis-4-Hydroxy-D-proline (R03296, EC 5.1.1.8). Catalysed by 4-hydroxyproline epimerase: FIU93_09465.
Step 2: cis-4-Hydroxy-D-proline => 1-Pyrroline-4-hydroxy-2-carboxylate. Reaction R11428. No gene is listed for this step.
Step 3: 1-Pyrroline-4-hydroxy-2-carboxylate => 2,5-Dioxopentanoate. 1-Pyrroline-4-hydroxy-2-carboxylate + H2O <=> 2,5-Dioxopentanoate + Ammonia (R02280, EC 3.5.4.22). Catalysed by 1-pyrroline-4-hydroxy-2-carboxylate deaminase: dapA2 (FIU93_09460), dapA3 (FIU93_14075).
Step 4: 2,5-Dioxopentanoate => 2-Oxoglutarate. 2,5-Dioxopentanoate + NADP+ + H2O <=> 2-Oxoglutarate + NADPH + H+ (R00264, EC 1.2.1.26). Catalysed by 2,5-dioxopentanoate dehydrogenase: FIU93_26810.

[Further reactions]
* D-Arginine => 5-Guanidino-2-oxopentanoate. D-Arginine + Acceptor + H2O <=> 5-Guanidino-2-oxopentanoate + Ammonia + Reduced acceptor (R11018, EC 1.4.99.6). Catalysed by D-arginine dehydrogenase: thiO (FIU93_00145), hcnC1 (FIU93_05460).
* D-Ornithine <=> 5-Amino-2-oxopentanoic acid. D-Ornithine + 2-Oxo acid <=> 5-Amino-2-oxopentanoic acid + D-Amino acid (R02459, EC 2.6.1.21). Catalysed by D-alanine transaminase: dat (FIU93_20125).
* D-Arginine <=> 5-Guanidino-2-oxopentanoate. D-Arginine + 2-Oxo acid <=> 5-Guanidino-2-oxopentanoate + D-Amino acid (R02924, EC 2.6.1.21). Catalysed by D-alanine transaminase: dat.
* L-Alanine <=> D-Alanine (R00401, EC 5.1.1.1). Catalysed by alanine racemase: alr (FIU93_23920).
* D-Alanine <=> Pyruvate. D-Alanine + 2-Oxoglutarate <=> Pyruvate + D-Glutamate (R01148, EC 2.6.1.21). Catalysed by D-alanine transaminase: dat.
* D-Alanine => D-Alanyl-D-alanine. ATP + 2 D-Alanine <=> ADP + Orthophosphate + D-Alanyl-D-alanine (R01150, EC 6.3.2.4). Catalysed by D-alanine-D-alanine ligase: ddl (FIU93_14860), ddlA (FIU93_20195).
* D-Alanine <=> Pyruvate. D-Amino acid + Pyruvate <=> 2-Oxo acid + D-Alanine (R01344, EC 2.6.1.21). Catalysed by D-alanine transaminase: dat.
* D-Glutamine => D-Glutamate. D-Glutamine + H2O <=> D-Glutamate + Ammonia (R01579, EC 3.5.1.2). Catalysed by glutaminase: glsA (FIU93_03575); phosphoribosylformylglycinamidine synthase subunit PurQ / glutaminase: purQ (FIU93_16775).
* D-Glutamate => UDP-N-acetylmuramoyl-L-alanyl-D-glutamate. ATP + UDP-N-acetylmuramoyl-L-alanine + D-Glutamate <=> ADP + Orthophosphate + UDP-N-acetylmuramoyl-L-alanyl-D-glutamate (R02783, EC 6.3.2.9). Catalysed by UDP-N-acetylmuramoylalanine--D-glutamate ligase: murD (FIU93_14835).
* D-Glutamate => N-Acetyl-D-glutamate. D-Glutamate + Acetyl-CoA <=> N-Acetyl-D-glutamate + CoA (R13096, EC 2.3.1.-). Catalysed by D-glutamate N-acetyltransferase: FIU93_15650.
* N-Acetyl-D-glutamate <=> N-Acetyl-L-glutamate (R13097, EC 5.1.1.25). Catalysed by L-Ala-D/L-Glu epimerase / N-acetyl-D-glutamate racemase: ycjG (FIU93_15645).
* L-Glutamate <=> D-Glutamate (R00260, EC 5.1.1.3). Catalysed by glutamate racemase: murI (FIU93_16540).
* D-Phenylalanine <=> Phenylpyruvate. D-Phenylalanine + 2-Oxoglutarate <=> Phenylpyruvate + D-Glutamate (R01582, EC 2.6.1.21). Catalysed by D-alanine transaminase: dat.
* LL-2,6-Diaminoheptanedioate <=> meso-2,6-Diaminoheptanedioate (R02735, EC 5.1.1.7). Catalysed by diaminopimelate epimerase: dapF (FIU93_06485).
* meso-2,6-Diaminoheptanedioate => L-Lysine. meso-2,6-Diaminoheptanedioate <=> L-Lysine + CO2 (R00451, EC 4.1.1.20). Catalysed by diaminopimelate decarboxylase: lysA (FIU93_06260).
* D-Lysine => 6-Amino-2-oxohexanoate. D-Lysine + 2-Oxo acid <=> 6-Amino-2-oxohexanoate + D-Amino acid (R02851, EC 2.6.1.21). Catalysed by D-alanine transaminase: dat.
